Mismatch repair - Brassica napus (rape)
KEGG pathway bna03430
Organism: Brassica napus (rape) (Eukaryotes > Plants > Eudicots > Mustard family)
Derived from the reference map by orthology, which does not show that the pathway is active here.
Class: Genetic Information Processing > Replication and repair

Genes:
106347949: DNA polymerase delta catalytic subunit [K02327; EC 2.7.7.7]
106348005: DNA polymerase delta catalytic subunit [K02327; EC 2.7.7.7]
106369706: DNA polymerase delta small subunit-like [K02328]
106391737: DNA polymerase delta small subunit isoform X1 [K02328]
111197870: DNA polymerase delta small subunit isoform X1 [K02328]
106364764: single-stranded DNA-binding protein, mitochondrial [K03111]
106379951: single-stranded DNA-binding protein, mitochondrial [K03111]
106394441: single-stranded DNA-binding protein, mitochondrial [K03111]
111212429: single-stranded DNA-binding protein, mitochondrial-like [K03111]
106354683: neurofilament heavy polypeptide isoform X1 [K03504]
106356007: DNA polymerase delta subunit 3 isoform X1 [K03504]
106346242: uncharacterized protein LOC106346242 [K03505]
106401749: uncharacterized protein LOC106401749 [K03505]
106420145: proliferating cell nuclear antigen [K04802]
106451515: proliferating cellular nuclear antigen 1 [K04802]
106451525: proliferating cellular nuclear antigen 1 [K04802]
125578622: proliferating cell nuclear antigen-like [K04802]
125609439: proliferating cellular nuclear antigen 1-like [K04802]
106346994: endonuclease MutS2-like isoform X1 [K07456]
106406463: endonuclease MutS2 isoform X1 [K07456]
106357751: replication protein A 70 kDa DNA-binding subunit A [K07466]
106365940: replication protein A 70 kDa DNA-binding subunit B-like [K07466]
106366066: replication protein A 70 kDa DNA-binding subunit D-like isoform X1 [K07466]
106381668: replication protein A 70 kDa DNA-binding subunit C [K07466]
106381720: replication protein A 70 kDa DNA-binding subunit C-like isoform X1 [K07466]
106382189: replication protein A 70 kDa DNA-binding subunit D [K07466]
106384991: replication protein A 70 kDa DNA-binding subunit B [K07466]
106401469: replication protein A 70 kDa DNA-binding subunit E [K07466]
106409231: replication protein A 70 kDa DNA-binding subunit D-like [K07466]
106439952: replication protein A 70 kDa DNA-binding subunit D [K07466]
111199189: replication protein A 70 kDa DNA-binding subunit A [K07466]
111214264: replication protein A 70 kDa DNA-binding subunit E-like [K07466]
125607123: replication protein A 70 kDa DNA-binding subunit E-like [K07466]
106435650: DNA mismatch repair protein MLH1 [K08734]
106438479: DNA mismatch repair protein MLH1 [K08734]
106360022: DNA mismatch repair protein MSH2 [K08735]
106439551: DNA mismatch repair protein MSH2 [K08735]
106407650: DNA mismatch repair protein MSH3 isoform X2 [K08736]
106440848: DNA mismatch repair protein MSH3 [K08736]
106391373: DNA mismatch repair protein MSH7-like [K08737]
106426511: DNA mismatch repair protein MSH6 [K08737]
106432426: DNA mismatch repair protein MSH7 [K08737]
125606942: DNA mismatch repair protein MSH6 [K08737]
106348139: DNA mismatch repair protein MLH3 isoform X1 [K08739]
111214361: DNA mismatch repair protein MLH3 isoform X1 [K08739]
106432868: replication protein A 32 kDa subunit B isoform X1 [K10739]
106435792: replication protein A 32 kDa subunit B isoform X1 [K10739]
106449922: replication protein A 32 kDa subunit A [K10739]
106449932: replication protein A 32 kDa subunit A-like [K10739]
106375614: replication protein A 14 kDa subunit B [K10740]
106425549: replication protein A 14 kDa subunit B [K10740]
106357980: exonuclease 1-like [K10746; EC 3.1.-.-]
106387654: exonuclease 1 [K10746; EC 3.1.-.-]
106435232: exonuclease 1 [K10746; EC 3.1.-.-]
106346356: DNA ligase 1 [K10747; EC 6.5.1.1, 6.5.1.6, 6.5.1.7]
106401619: DNA ligase 1-like [K10747; EC 6.5.1.1, 6.5.1.6, 6.5.1.7]
106416310: DNA ligase 1 [K10747; EC 6.5.1.1, 6.5.1.6, 6.5.1.7]
106420229: DNA ligase 1-like [K10747; EC 6.5.1.1, 6.5.1.6, 6.5.1.7]
106427329: replication factor C subunit 1 [K10754]
106347378: replication factor C subunit 4 [K10755]
106397437: replication factor C subunit 4-like [K10755]
106410763: replication factor C subunit 2 [K10755]
106425967: replication factor C subunit 4-like [K10755]
106449893: replication factor C subunit 4-like [K10755]
106450978: replication factor C subunit 2 [K10755]
106348689: replication factor C subunit 3 [K10756]
106353456: replication factor C subunit 5 [K10756]
106353483: replication factor C subunit 5 [K10756]
106382566: replication factor C subunit 3-like [K10756]
106389611: replication factor C subunit 5 isoform X1 [K10756]
106396996: replication factor C subunit 5 [K10756]
106407275: replication factor C subunit 3 [K10756]
106445587: replication factor C subunit 3-like [K10756]
111203402: replication factor C subunit 3-like [K10756]
106348839: DNA mismatch repair protein PMS1-like isoform X2 [K10858]
106399800: DNA mismatch repair protein PMS1-like isoform X1 [K10858]
125586411: DNA mismatch repair protein PMS1-like [K10858]
